Organism: Flavobacterium rivulicola. Proteins placed by automatic annotation (unreviewed entries).

Sub-pathway: glycine from L-serine
Step 1 of 1: glycine hydroxymethyltransferase (EC 2.1.2.1). Genes: glyA (HKT18_12650, A0A7Y3W009)
  (6R)-5,10-methylene-5,6,7,8-tetrahydrofolate + glycine + H2O = (6S)-5,6,7,8-tetrahydrofolate + L-serine [RHEA:15481]

Pathway: glycine biosynthesis (amino-acid biosynthesis) in Flavobacterium rivulicola.
